Ectoine biosynthesis in Paenalkalicoccus suaedae

Class: Amine and polyamine biosynthesis. Proteins placed by automatic annotation (unreviewed entries).

Sub-pathway: L-ectoine from L-aspartate 4-semialdehyde
Step 1 of 3: diaminobutyrate--2-oxoglutarate transaminase (EC 2.6.1.76). Genes: ectB (FLK61_31590, A0A859FF93)
  L-2,4-diaminobutanoate + 2-oxoglutarate = L-aspartate 4-semialdehyde + L-glutamate [RHEA:11160]
Step 2 of 3: diaminobutyrate acetyltransferase (EC 2.3.1.178). Genes: ectA (FLK61_31595, A0A859FGC7)
  L-2,4-diaminobutanoate + acetyl-CoA = (2S)-4-acetamido-2-aminobutanoate + CoA + H(+) [RHEA:16901]
Step 3 of 3: ectoine synthase (EC 4.2.1.108). Genes: ectC (FLK61_31585, A0A859FD19)
  (2S)-4-acetamido-2-aminobutanoate = L-ectoine + H2O [RHEA:17281]
